Thymidylate biosynthesis in Candidatus Atelocyanobacterium thalassa isolate ALOHA

Genome GCF_000025125.1 (Cyanobacteriota); 2 of 7 orthologous groups present.

- Dut, dUTP pyrophosphatase (dUTPase) (COG0756; EC 3.6.1.23): UCYN_RS05375 (WP_012954499.1, 143 aa)
  dUTP + H2O = dUMP + diphosphate + H(+)
- ThyA, Thymidylate synthase (COG0207; EC 2.1.1.45): UCYN_RS05380 (WP_012954500.1, 504 aa)
  dUMP + (6R)-5,10-methylene-5,6,7,8-tetrahydrofolate = 7,8-dihydrofolate + dTMP
Not found in this genome: NrdD (COG1328), Dcd (COG0717), Dut2 (COG4508), ThyX (COG1351), Tmk (COG0125)
